# Amino sugar and nucleotide sugar metabolism - Mus musculus (house mouse)
KEGG pathway mmu00520
Organism: Mus musculus (house mouse) (Eukaryotes > Animals > Mammals > Rodents)
Class: Metabolism > Glycan biosynthesis and metabolism

## UDP-GlcNAc biosynthesis, eukaryotes, Fru-6P => UDP-GlcNAc (module M00892, complete in this genome)
1) D-Fructose 6-phosphate => D-Glucosamine 6-phosphate. L-Glutamine + D-Fructose 6-phosphate <=> L-Glutamate + D-Glucosamine 6-phosphate (R00768, EC 2.6.1.16). Catalysed by glutamine---fructose-6-phosphate transaminase (isomerizing): Gfpt1 (14583), Gfpt2 (14584).
2) D-Glucosamine 6-phosphate => N-Acetyl-D-glucosamine 6-phosphate. Acetyl-CoA + D-Glucosamine 6-phosphate <=> CoA + N-Acetyl-D-glucosamine 6-phosphate (R02058, EC 2.3.1.4). Catalysed by glucosamine-phosphate N-acetyltransferase: Gnpnat1 (54342).
3) N-Acetyl-D-glucosamine 6-phosphate <=> N-Acetyl-alpha-D-glucosamine 1-phosphate (R08193, EC 5.4.2.3). Catalysed by phosphoacetylglucosamine mutase: Pgm3 (109785).
4) N-Acetyl-alpha-D-glucosamine 1-phosphate => UDP-N-acetyl-alpha-D-glucosamine. UTP + N-Acetyl-alpha-D-glucosamine 1-phosphate <=> Diphosphate + UDP-N-acetyl-alpha-D-glucosamine (R00416, EC 2.7.7.23). Catalysed by UDP-N-acetylglucosamine/UDP-N-acetylgalactosamine diphosphorylase: Uap1 (107652), Uap1l1 (227620).

## UDP-Glc biosynthesis, Glc => UDP-Glc (module M00549, complete in this genome)
1) alpha-D-Glucose => alpha-D-Glucose 6-phosphate. ATP + alpha-D-Glucose <=> ADP + alpha-D-Glucose 6-phosphate (R01786, EC 2.7.1.1, 2.7.1.2). Catalysed by hexokinase: Hk1 (15275), Hk2 (15277), Hk3 (212032), Hkdc1 (216019); glucokinase: Gck (103988).
2) alpha-D-Glucose 6-phosphate <=> D-Glucose 1-phosphate. D-Glucose 1-phosphate <=> alpha-D-Glucose 6-phosphate (R00959, EC 5.4.2.2). Catalysed by phosphoglucomutase: Pgm1 (72157); phosphoglucomutase / phosphopentomutase: Pgm2 (66681).
3) D-Glucose 1-phosphate <=> UDP-glucose. UTP + D-Glucose 1-phosphate <=> Diphosphate + UDP-glucose (R00289, EC 2.7.7.9). Catalysed by UTP--glucose-1-phosphate uridylyltransferase: Ugp2 (216558).

## GDP-Man biosynthesis, Man => GDP-Man (module M01015, complete in this genome)
1) D-Mannose => D-Mannose 6-phosphate. ATP + D-Mannose <=> ADP + D-Mannose 6-phosphate (R01326, EC 2.7.1.1). Catalysed by hexokinase: Hk1, Hk2, Hk3, Hkdc1.
2) D-Mannose 6-phosphate <=> D-Mannose 1-phosphate (R01818, EC 5.4.2.8). Catalysed by phosphomannomutase: Pmm1 (29858), Pmm2 (54128).
3) D-Mannose 1-phosphate <=> GDP-mannose. GTP + D-Mannose 1-phosphate <=> Diphosphate + GDP-mannose (R00885, EC 2.7.7.13). Catalysed by mannose-1-phosphate guanylyltransferase: Gmppb (331026), Gmppa (69080).

## UDP-Gal biosynthesis, Gal => UDP-Gal (module M00554, complete in this genome)
1) alpha-D-Galactose => alpha-D-Galactose 1-phosphate. ATP + alpha-D-Galactose <=> ADP + alpha-D-Galactose 1-phosphate (R01092, EC 2.7.1.6). Catalysed by galactokinase: Galk1 (14635).
2) alpha-D-Galactose 1-phosphate <=> UDP-alpha-D-galactose. UDP-glucose + alpha-D-Galactose 1-phosphate <=> D-Glucose 1-phosphate + UDP-alpha-D-galactose (R00955, EC 2.7.7.12). Catalysed by UDPglucose--hexose-1-phosphate uridylyltransferase: Galt (14430).

## GDP-L-Fuc biosynthesis, L-Fuc => GDP-L-Fuc (module M01001, complete in this genome)
1) L-Fucose => L-Fucose 1-phosphate. ATP + L-Fucose <=> ADP + L-Fucose 1-phosphate (R03161, EC 2.7.1.52). Catalysed by fucokinase: Fcsk (234730).
2) L-Fucose 1-phosphate <=> GDP-L-fucose. GTP + L-Fucose 1-phosphate <=> Diphosphate + GDP-L-fucose (R01951, EC 2.7.7.30). Catalysed by fucose-1-phosphate guanylyltransferase: Fpgt (75540).

## UDP-Xyl/L-Ara biosynthesis, UDP-Glc => UDP-Xyl => UDP-L-Ala (module M00997, partly present)
1) UDP-glucose => UDP-glucuronate. UDP-glucose + H2O + 2 NAD+ <=> UDP-glucuronate + 2 NADH + 2 H+ (R00286, EC 1.1.1.22). Catalysed by UDPglucose 6-dehydrogenase: Ugdh (22235).
2) UDP-glucuronate => UDP-D-xylose. UDP-glucuronate <=> UDP-D-xylose + CO2 (R01384, EC 4.1.1.35). Catalysed by UDP-glucuronate decarboxylase: Uxs1 (67883).
3) UDP-D-xylose <=> UDP-L-arabinose. Reaction R01473. No gene is listed for this step.

## Further reactions
- N-Acetyl-alpha-D-galactosamine 1-phosphate <=> UDP-N-acetyl-D-galactosamine. UTP + N-Acetyl-alpha-D-galactosamine 1-phosphate <=> Diphosphate + UDP-N-acetyl-D-galactosamine (R10183, EC 2.7.7.83). Catalysed by UDP-N-acetylglucosamine/UDP-N-acetylgalactosamine diphosphorylase: Uap1, Uap1l1.
- N-Acetyl-D-glucosamine => N-Acetyl-D-glucosamine 6-phosphate. ATP + N-Acetyl-D-glucosamine <=> ADP + N-Acetyl-D-glucosamine 6-phosphate (R01201, EC 2.7.1.59). Catalysed by N-acetylglucosamine kinase: Nagk (56174).
- D-Fructose 6-phosphate <=> D-Mannose 6-phosphate. D-Mannose 6-phosphate <=> D-Fructose 6-phosphate (R00772, EC 5.3.1.8). Catalysed by mannose-6-phosphate isomerase: Mpi (110119).
- UDP-glucose <=> UDP-alpha-D-galactose (R00291, EC 5.1.3.2). Catalysed by UDP-glucose 4-epimerase: Gale (74246).
- D-Glucosamine 6-phosphate => D-Fructose 6-phosphate. D-Glucosamine 6-phosphate + H2O <=> D-Fructose 6-phosphate + Ammonia (R00765, EC 3.5.99.6). Catalysed by glucosamine-6-phosphate deaminase: Gnpda1 (26384), Gnpda2 (67980).
- Chitin => N-Acetyl-D-glucosamine. Chitin + H2O <=> N-Acetyl-D-glucosamine + Chitin (R01206, EC 3.2.1.14). Catalysed by chitinase: Chil6 (229688), Chit1 (71884), Chia1 (81600).
- N-Acetyl-D-glucosamine <=> N-Acetyl-D-mannosamine (R01207, EC 5.1.3.8). Catalysed by N-acylglucosamine 2-epimerase: Renbp (19703).
- N-Acetyl-D-mannosamine => N-Acetyl-D-mannosamine 6-phosphate. ATP + N-Acetyl-D-mannosamine <=> ADP + N-Acetyl-D-mannosamine 6-phosphate (R02705, EC 2.7.1.60). Catalysed by bifunctional UDP-N-acetylglucosamine 2-epimerase / N-acetylmannosamine kinase: Gne (50798).
- N-Acetyl-D-glucosamine 6-phosphate => D-Glucosamine 6-phosphate. N-Acetyl-D-glucosamine 6-phosphate + H2O <=> D-Glucosamine 6-phosphate + Acetate (R02059, EC 3.5.1.25). Catalysed by N-acetylglucosamine-6-phosphate deacetylase: Amdhd2 (245847).
- D-Glucosamine => D-Glucosamine 6-phosphate. ATP + D-Glucosamine <=> ADP + D-Glucosamine 6-phosphate (R01961, EC 2.7.1.1). Catalysed by hexokinase: Hk1, Hk2, Hk3, Hkdc1.
- Chitin => Chitobiose. Chitin + H2O <=> Chitobiose + Chitin (R02334, EC 3.2.1.14). Catalysed by chitinase: Chil6, Chit1, Chia1.
- Chitobiose => N-Acetyl-D-glucosamine. Chitobiose + H2O <=> 2 N-Acetyl-D-glucosamine (R00022, EC 3.2.1.52). Catalysed by hexosaminidase: Hexa (15211), Hexb (15212).
- alpha-D-Glucose 6-phosphate <=> beta-D-Fructose 6-phosphate (R02740, EC 5.3.1.9). Catalysed by glucose-6-phosphate isomerase: Gpi1 (14751).
- alpha-D-Glucose 6-phosphate <=> D-Fructose 6-phosphate (R13199, EC 5.3.1.9). Catalysed by glucose-6-phosphate isomerase: Gpi1.
- D-Fructose => D-Fructose 6-phosphate. ATP + D-Fructose <=> ADP + D-Fructose 6-phosphate (R00760, EC 2.7.1.1). Catalysed by hexokinase: Hk1, Hk2, Hk3, Hkdc1.
- N-Acetyl-D-galactosamine => N-Acetyl-alpha-D-galactosamine 1-phosphate. N-Acetyl-D-galactosamine + ATP <=> N-Acetyl-alpha-D-galactosamine 1-phosphate + ADP (R08967, EC 2.7.1.157). Catalysed by N-acetylgalactosamine kinase: Galk2 (69976).

## Compounds on the reference map, across all species
UDP-glucose; D-Glucose; UDP-N-acetyl-alpha-D-glucosamine; UDP-alpha-D-galactose; D-Fructose 6-phosphate; D-Fructose; GDP-mannose; D-Glucose 1-phosphate; N-Acetyl-D-glucosamine; D-Mannose; UDP-glucuronate; D-Xylose; UDP-D-xylose; D-Glucuronate; UDP-N-acetyl-D-galactosamine; D-Arabinose; L-Arabinose; alpha-D-Glucose; D-Mannose 6-phosphate; GDP-L-fucose; D-Glucosamine; D-Galacturonate; D-Glucosamine 6-phosphate; N-Acetyl-D-glucosamine 6-phosphate; GDP-glucose; alpha-D-Galactose 1-phosphate; Chitin; ADP-glucose; CDP-glucose; UDP-D-galacturonate; D-Mannose 1-phosphate; N-Acetyl-D-mannosamine; alpha-D-Glucose 6-phosphate; Pectin; Chitosan; dTDP-glucose; UDP-L-arabinose; GDP-D-mannuronate; alpha-D-Galactose; L-Fucose; UDP-N-acetylmuramate; N-Acetyl-D-galactosamine; UDP-N-acetyl-D-mannosamine; UDP-apiose; Chitobiose; D-Galactosamine; GDP-L-galactose; 1,4-beta-D-Xylan; Arabinan; N-Acetylmuramate; L-Fucose 1-phosphate; UDP-alpha-D-galactofuranose; alpha-D-Xylose 1-phosphate; beta-L-Arabinose 1-phosphate; 1-Phospho-alpha-D-galacturonate; N-Acetyl-D-mannosamine 6-phosphate; N-Acetyl-alpha-D-glucosamine 1-phosphate; UDP-N-acetyl-3-(1-carboxyvinyl)-D-glucosamine; D-Glucuronate 1-phosphate; D-Glucosaminide; alpha-D-Glucosamine 1-phosphate; N-Acetyl-D-galactosamine 6-phosphate; D-Galactosamine 6-phosphate; UDP-6-sulfoquinovose; GDP-L-gulose; alpha-D-Arabinopyranose 1-phosphate; N-Acetylmuramic acid 6-phosphate; GDP-D-arabinopyranose; N-Acetyl-alpha-D-galactosamine 1-phosphate; UDP-L-arabinofuranose; 1,6-Anhydro-N-acetyl-beta-muramate; N-Acetylmuramic acid alpha-1-phosphate; alpha-D-Galactosamine 1-phosphate

## Modules complete in this genome
- UDP-Glc biosynthesis, Glc => UDP-Glc (M00549)
- UDP-Gal biosynthesis, Gal => UDP-Gal (M00554)
- UDP-GlcNAc biosynthesis, eukaryotes, Fru-6P => UDP-GlcNAc (M00892)
- UDP-GlcNAc biosynthesis, GlcNAc => UDP-GlcNAc (M01003)
- GDP-Man biosynthesis, Man => GDP-Man (M01015)
- GDP-L-Fuc biosynthesis, L-Fuc => GDP-L-Fuc (M01001)
- GDP-Man biosynthesis, Fru-6P => GDP-Man (M01000)

## Related pathways
- Glycolysis / Gluconeogenesis; Pentose and glucuronate interconversions; Fructose and mannose metabolism; Galactose metabolism; Ascorbate and aldarate metabolism; Starch and sucrose metabolism; N-Glycan biosynthesis; Neomycin, kanamycin and gentamicin biosynthesis; Biosynthesis of various nucleotide sugars

## References
- Wyk P and Reeves P. Identification and sequence of the gene for abequose synthase, which confers antigenic specificity on group B salmonellae: homology with galactose epimerase. J Bacteriol 171:5687-93 (1989) PMID:2793832
- Thorson JS et al. Studies of the biosynthesis of 3,6-dideoxyhexoses: molecular cloning and characterization of the asc (ascarylose) region from Yersinia pseudotuberculosis serogroup VA. J Bacteriol 176:5483-93 (1994) PMID:8071227
- Kessler AC et al. Molecular analysis of the 3,6-dideoxyhexose pathway genes of Yersinia pseudotuberculosis serogroup IIA. J Bacteriol 175:1412-22 (1993) PMID:8444803
- Danese PN et al. Accumulation of the enterobacterial common antigen lipid II biosynthetic intermediate stimulates degP transcription in Escherichia coli. J Bacteriol 180:5875-84 (1998) PMID:9811644
- Skurnik M et al. Characterization of the O-antigen gene clusters of Yersinia pseudotuberculosis and the cryptic O-antigen gene cluster of Yersinia pestis shows that the plague bacillus is most closely related to and has evolved from Y. pseudotuberculosis serotype O:1b. Mol Microbiol 37:316-30 (2000) doi:10.1046/j.1365-2958.2000.01993.x
- Stover CK et al. Complete genome sequence of Pseudomonas aeruginosa PAO1, an opportunistic pathogen. Nature 406:959-64 (2000) doi:10.1038/35023079
- Ringenberg M et al. Redirection of sialic acid metabolism in genetically engineered Escherichia coli. Glycobiology 11:533-9 (2001) doi:10.1093/glycob/11.7.533
- McCoy AJ et al. In vitro and in vivo functional activity of Chlamydia MurA, a UDP-N-acetylglucosamine enolpyruvyl transferase involved in peptidoglycan synthesis and fosfomycin resistance. J Bacteriol 185:1218-28 (2003) doi:10.1128/JB.185.4.1218-1228.2003
- JACOBSON B and DAVIDSON EA. Biosynthesis of uronic acids by skin enzymes. I. Uridine diphosphate-D-glucuronic acid-5-epimerase. J Biol Chem 237:638-42 (1962)
- Seifert GJ. Nucleotide sugar interconversions and cell wall biosynthesis: how to bring the inside to the outside. Curr Opin Plant Biol 7:277-84 (2004) doi:10.1016/j.pbi.2004.03.004
- Uehara T and Park JT. The N-acetyl-D-glucosamine kinase of Escherichia coli and its role in murein recycling. J Bacteriol 186:7273-9 (2004) doi:10.1128/JB.186.21.7273-7279.2004
- Breazeale SD et al. A formyltransferase required for polymyxin resistance in Escherichia coli and the modification of lipid A with 4-Amino-4-deoxy-L-arabinose. Identification and function oF UDP-4-deoxy-4-formamido-L-arabinose. J Biol Chem 280:14154-67 (2005) doi:10.1074/jbc.M414265200
- Williams GJ et al. Structure and function of both domains of ArnA, a dual function decarboxylase and a formyltransferase, involved in 4-amino-4-deoxy-L-arabinose biosynthesis. J Biol Chem 280:23000-8 (2005) doi:10.1074/jbc.M501534200
- Maliekal P et al. Identification of the sequence encoding N-acetylneuraminate-9-phosphate phosphatase. Glycobiology 16:165-72 (2006) doi:10.1093/glycob/cwj050
- Campbell CT and Yarema KJ. Large-scale approaches for glycobiology. Genome Biol 6:236 (2005) doi:10.1186/gb-2005-6-11-236
- Uehara T et al. MurQ Etherase is required by Escherichia coli in order to metabolize anhydro-N-acetylmuramic acid obtained either from the environment or from its own cell wall. J Bacteriol 188:1660-2 (2006) doi:10.1128/JB.188.4.1660-1662.2006
- Lanot A et al. The glucosyltransferase UGT72E2 is responsible for monolignol 4-O-glucoside production in Arabidopsis thaliana. Plant J 48:286-95 (2006) doi:10.1111/j.1365-313X.2006.02872.x
- Muller R et al. Genome-wide analysis of the Arabidopsis leaf transcriptome reveals interaction of phosphate and sugar metabolism. Plant Physiol 143:156-71 (2007) doi:10.1104/pp.106.090167
- Oka T et al. Functional analysis of Arabidopsis thaliana RHM2/MUM4, a multidomain protein involved in UDP-D-glucose to UDP-L-rhamnose conversion. J Biol Chem 282:5389-403 (2007) doi:10.1074/jbc.M610196200
- Greenberg DE et al. Genome sequence analysis of the emerging human pathogenic acetic acid bacterium Granulibacter bethesdensis. J Bacteriol 189:8727-36 (2007) doi:10.1128/JB.00793-07
- Kotake T et al. A bifunctional enzyme with L-fucokinase and GDP-L-fucose pyrophosphorylase activities salvages free L-fucose in Arabidopsis. J Biol Chem 283:8125-35 (2008) doi:10.1074/jbc.M710078200
- Vorholter FJ et al. The genome of Xanthomonas campestris pv. campestris B100 and its use for the reconstruction of metabolic pathways involved in xanthan biosynthesis. J Biotechnol 134:33-45 (2008) doi:10.1016/j.jbiotec.2007.12.013
- Albermann C and Piepersberg W. Expression and identification of the RfbE protein from Vibrio cholerae O1 and its use for the enzymatic synthesis of GDP-D-perosamine. Glycobiology 11:655-61 (2001) doi:10.1093/glycob/11.8.655
